Organism: Ceratophyllum demersum
Source: MapMan bin assignment (PLAZA 5.0)

Biosynthesis (7):
CDE02G1046, CDE03G0330, CDE05G0560, CDE04G1210, CDE10G1101, CDE02G2420, CDE04G0051

MapMan bin: Cell wall organisation > pectin > rhamnogalacturonan II
Identifier: 21.3.3
Parent bin: Cell wall organisation > pectin
Child terms with annotated genes: Cell wall organisation > pectin > rhamnogalacturonan II > biosynthesis (7)
